Histidine catabolism

Organism: Sus scrofa
Source: Reactome R-SSC-70921; GO: L-histidine catabolic process (GO:0006548)

Inferred computationally, by protein orthology, from the curated human pathway; names of forms and residue numbers follow that pathway's proteins.

Evidence (PubMed): 5057083

Part of: Amino acid and derivative metabolism

Steps, following the curated links (steps without a link are placed after those that make their inputs):

1. histidine => urocanate + NH4+
Reaction: L-His -> UCA + NH4+
Takes place in: cytosol
Catalysed by: HAL, histidine ammonia-lyase activity (EC 4.3.1.3)
Where:
  L-His = L-histidine zwitterion
  UCA = trans-urocanate
Evidence (PubMed): 15806399
Follows, from another pathway: PQLC2 transports L-Arg,L-His,L-Lys from lysosomal lumen to cytosol (in Miscellaneous transport and binding events)
Next: step 2

2. urocanate + H2O => 4-imidazolone-5-propanoate
Reaction: H2O + UCA -> 4I-5PROA
Takes place in: cytosol
Catalysed by: UROC1:NAD+, urocanate hydratase activity (EC 4.2.1.49)
Where:
  4I-5PROA = 3-(4-oxo-4,5-dihydro-1H-imidazol-5-yl)propanoate(1-)
  UROC1:NAD+ = complex of UROC1, NAD
Evidence (PubMed): 19304569, 15221005
Next: step 3

3. 4-imidazolone-5-propanoate + H2O => N-formiminoglutamate
Reaction: 4I-5PROA + H2O -> NF-Glu
Takes place in: cytosol
Catalysed by: AMDHD1, hydrolase activity, acting on carbon-nitrogen (but not peptide) bonds, in cyclic amides (EC 3.5.2)
Where:
  NF-Glu = N-formimidoyl-L-glutamate(1-)
Evidence (PubMed): 15221005
Next: step 4

4. N-formiminoglutamate + tetrahydrofolate => glutamate + 5-formiminotetrahydrofolate
Reaction: THF + NF-Glu -> L-Glu + FITHF
Takes place in: cytosol
Catalysed by: FTCD octamer, formimidoyltetrahydrofolate cyclodeaminase activity (EC 4.3.1.4)
Where:
  THF = (6S)-5,6,7,8-tetrahydrofolate(2-)
  L-Glu = L-glutamate(1-)
  FITHF = 5-formimidoyltetrahydrofolate(2-)
  FTCD octamer = complex of 8 FTCD
Evidence (PubMed): 12815595, 10773664, 7901203

5. CARNS1 transforms ATP, L-His, b-Ala to CARN
Reaction: L-His + ATP + b-Ala -> ADP + H+ + CARN + Pi
Takes place in: cytosol
Catalysed by: CARNS1, carnosine synthase activity (EC 6.3.2.11)
Where:
  b-Ala = beta-alanine zwitterion
  CARN = carnosine zwitterion
Evidence (PubMed): 20097752
Next: step 6

6. CARNMT1 methylates CARN to Anserine
Reaction: CARN + SAM -> H+ + SAH + Anserine
Takes place in: cytosol
Catalysed by: CARNMT1, carnosine N-methyltransferase activity (EC 2.1.1.22)
Where:
  SAM = S-adenosyl-L-methionine zwitterion
  SAH = S-adenosyl-L-homocysteine zwitterion
  Anserine = anserine zwitterion
Evidence (PubMed): 26001783, 23705015, 24137022

7. H(+) + L-histidine => CO2 + histamine
Reaction: H+ + L-His -> Hist + CO2
Takes place in: cytosol
Catalysed by: PXLP-K305-HDC dimer, histidine decarboxylase activity (EC 4.1.1.22)
Where:
  Hist = histaminium
  PXLP-K305-HDC dimer = complex of 2 PXLP-K305-HDC
  PXLP-K305-HDC: with N6-pyridoxal phosphate-L-lysine at 305
Evidence (PubMed): 1425659

Genes (7): AMDHD1, CARNMT1, CARNS1, FTCD, HAL, HDC, UROC1